Regulon: Glyma.20G209700 targets (part 3 of 3)
Species: Glycine max
Database: PlantRegMap
Method: promoter scan with the factor's binding motif, no further support

Genes with the motif in their promoter, continued:
Glyma.16G194000, Glyma.12G219500, Glyma.20G111800, Glyma.20G189200, Glyma.06G065800, Glyma.02G092900, Glyma.18G145100, Glyma.09G193200, Glyma.10G152900, Glyma.18G128700, Glyma.03G024500, Glyma.19G081700, Glyma.09G114700, Glyma.16G096300, Glyma.13G299300, Glyma.15G173800, Glyma.11G029500, Glyma.14G217800, Glyma.17G153900, Glyma.13G114500, Glyma.11G193100, Glyma.18G140900, Glyma.07G025900, Glyma.15G030600, Glyma.08G009300,
Glyma.07G048400, Glyma.12G117500, Glyma.05G038400, Glyma.06G223300, Glyma.05G101900, Glyma.15G002300, Glyma.06G096800, Glyma.12G091600, Glyma.12G212000, Glyma.18G112000, Glyma.11G013400, Glyma.11G248600, Glyma.05G208500, Glyma.05G052100, Glyma.04G110000, Glyma.01G142900, Glyma.13G220000, Glyma.07G039500, Glyma.06G216400, Glyma.03G028400, Glyma.07G097900, Glyma.09G207300, Glyma.13G191500, Glyma.07G228500, Glyma.04G032600,
Glyma.08G054600, Glyma.06G175600, Glyma.13G110100, Glyma.04G078800, Glyma.08G215700, Glyma.06G065100, Glyma.11G228100, Glyma.09G213900, Glyma.02G300700, Glyma.19G257700, Glyma.16G056400, Glyma.11G074000, Glyma.01G015600, Glyma.09G083200, Glyma.02G097000, Glyma.04G024100, Glyma.12G193400, Glyma.03G126100, Glyma.10G040400, Glyma.09G172900, Glyma.04G242500, Glyma.20G118800, Glyma.19G066300, Glyma.17G140200, Glyma.19G134100,
Glyma.18G060600, Glyma.10G091200, Glyma.08G349200, Glyma.20G143900, Glyma.06G131600, Glyma.01G028900, Glyma.06G291900, Glyma.16G197400, Glyma.13G246600, Glyma.14G083500, Glyma.01G095300, Glyma.11G102500, Glyma.06G183500, Glyma.18G112700, Glyma.17G213500, Glyma.09G256800, Glyma.01G033100, Glyma.06G109400, Glyma.12G154200, Glyma.16G127100, Glyma.15G242100, Glyma.05G063100, Glyma.19G068800, Glyma.20G205500, Glyma.11G027000,
Glyma.18G185500, Glyma.20G166900, Glyma.02G134700, Glyma.13G332500, Glyma.09G179600, Glyma.20G172900, Glyma.05G060500, Glyma.11G055900, Glyma.02G309700, Glyma.09G120700, Glyma.16G108200, Glyma.03G144900, Glyma.10G055400, Glyma.07G197200, Glyma.04G016200, Glyma.01G208000, Glyma.07G122500, Glyma.20G176200, Glyma.19G153900, Glyma.02G270900, Glyma.U041100, Glyma.02G151200, Glyma.11G042400, Glyma.02G052100, Glyma.06G122100,
Glyma.07G156100, Glyma.18G254300, Glyma.06G128600, Glyma.08G345600, Glyma.03G001000, Glyma.10G080800, Glyma.18G142800, Glyma.13G291100, Glyma.10G143600, Glyma.15G130800, Glyma.02G019000, Glyma.08G039400, Glyma.08G174500, Glyma.12G048800, Glyma.15G014300, Glyma.13G077000, Glyma.11G051200, Glyma.08G317600, Glyma.12G049300, Glyma.13G214900, Glyma.04G002200, Glyma.14G167700, Glyma.09G075900, Glyma.02G281500, Glyma.17G222700,
Glyma.05G134900, Glyma.16G163900, Glyma.11G018300, Glyma.01G029700, Glyma.20G138700, Glyma.14G088400, Glyma.01G165100, Glyma.05G194400, Glyma.08G114800, Glyma.01G183300, Glyma.09G028700, Glyma.12G093200, Glyma.13G160300, Glyma.12G237100, Glyma.06G258600, Glyma.13G094800, Glyma.13G118600, Glyma.11G208400, Glyma.17G027800, Glyma.13G311900, Glyma.12G152500, Glyma.04G081400, Glyma.15G097700, Glyma.04G104600, Glyma.03G055200,
Glyma.15G003600, Glyma.02G046400, Glyma.10G112900, Glyma.06G324300, Glyma.06G085700, Glyma.02G152600, Glyma.19G186700, Glyma.02G069000, Glyma.01G197800, Glyma.08G190200, Glyma.09G180100, Glyma.13G123500, Glyma.16G200500, Glyma.18G136300, Glyma.11G193800, Glyma.17G257000, Glyma.13G109800, Glyma.18G128100, Glyma.19G097200, Glyma.07G146200, Glyma.20G103100, Glyma.10G078900, Glyma.13G291000, Glyma.07G053000, Glyma.12G041000,
Glyma.08G111300, Glyma.10G062800, Glyma.20G048100, Glyma.17G118600, Glyma.10G133700, Glyma.05G141500, Glyma.08G360000, Glyma.18G257600, Glyma.10G064000, Glyma.14G105800, Glyma.20G219600, Glyma.15G029000, Glyma.20G074400, Glyma.02G223700, Glyma.07G120100, Glyma.07G008400, Glyma.13G184300, Glyma.12G000500, Glyma.15G276800, Glyma.14G075900, Glyma.05G188900, Glyma.13G089500, Glyma.06G207400, Glyma.11G045600, Glyma.18G252300,
Glyma.12G151400, Glyma.07G218500, Glyma.02G312100, Glyma.09G122700, Glyma.16G217700, Glyma.09G218700, Glyma.09G285400, Glyma.13G003700, Glyma.10G048400, Glyma.10G047800, Glyma.02G162400, Glyma.10G052300, Glyma.20G193200, Glyma.08G054700, Glyma.11G042200, Glyma.05G167400, Glyma.15G272500, Glyma.17G067400, Glyma.04G190000, Glyma.03G121900, Glyma.15G188700, Glyma.03G217100, Glyma.15G206200, Glyma.10G297600, Glyma.04G048100,
Glyma.05G201100, Glyma.19G075300, Glyma.16G043000, Glyma.17G133300, Glyma.10G254100, Glyma.12G073200, Glyma.10G078000, Glyma.05G123100, Glyma.14G048400, Glyma.10G250500, Glyma.18G009200, Glyma.05G016700, Glyma.01G093000, Glyma.08G160100, Glyma.06G260000, Glyma.12G060000, Glyma.07G072000, Glyma.08G096300, Glyma.20G101600, Glyma.03G115200, Glyma.04G028700, Glyma.05G133000, Glyma.13G030900, Glyma.04G197000, Glyma.09G152700,
Glyma.14G004600, Glyma.05G166000, Glyma.15G085700, Glyma.06G080400, Glyma.19G071200, Glyma.06G305600, Glyma.10G115600, Glyma.11G083900, Glyma.02G294500, Glyma.03G051900, Glyma.12G239300, Glyma.05G144900, Glyma.18G221400, Glyma.15G081800, Glyma.02G234500, Glyma.12G102700, Glyma.14G135000, Glyma.04G201100, Glyma.18G276700, Glyma.09G169700, Glyma.13G021700, Glyma.20G154700, Glyma.05G126700, Glyma.14G193000, Glyma.18G129200,
Glyma.02G287900, Glyma.05G167700, Glyma.05G033300, Glyma.01G109200, Glyma.16G221800, Glyma.15G037600, Glyma.19G204700, Glyma.04G156700, Glyma.12G040700, Glyma.18G067500, Glyma.03G140600, Glyma.06G019200, Glyma.05G176300, Glyma.12G094700, Glyma.09G088600, Glyma.18G009100, Glyma.17G026400, Glyma.13G020100, Glyma.15G208500, Glyma.01G223700, Glyma.19G046300, Glyma.06G170200, Glyma.07G002300, Glyma.12G178200, Glyma.02G017500,
Glyma.13G242300, Glyma.09G000500, Glyma.12G179200, Glyma.10G089800, Glyma.08G066300, Glyma.10G064300, Glyma.08G122900, Glyma.19G015700, Glyma.13G338700, Glyma.20G075800, Glyma.07G211000, Glyma.12G199000, Glyma.07G091300, Glyma.09G236300, Glyma.10G246100, Glyma.09G045500, Glyma.19G135500, Glyma.06G319300, Glyma.18G043500, Glyma.06G154700, Glyma.17G214700, Glyma.17G192400, Glyma.03G188300, Glyma.10G046500, Glyma.18G205500,
Glyma.12G220600, Glyma.14G062600, Glyma.09G209000, Glyma.13G215300, Glyma.07G236100, Glyma.18G298600, Glyma.06G216300, Glyma.14G133200, Glyma.15G188900, Glyma.04G150900, Glyma.02G218000, Glyma.19G036800, Glyma.01G177100, Glyma.11G026100, Glyma.11G195000, Glyma.01G008500, Glyma.13G125800, Glyma.19G131700, Glyma.17G241600, Glyma.19G043600, Glyma.08G118900, Glyma.17G200900, Glyma.07G069900, Glyma.05G199000, Glyma.19G044900,
Glyma.07G016800, Glyma.12G122200, Glyma.06G130900, Glyma.09G114200, Glyma.09G244400, Glyma.06G060700, Glyma.17G011500, Glyma.20G139700, Glyma.05G145900, Glyma.11G104700, Glyma.18G138800, Glyma.01G081900, Glyma.01G010000, Glyma.13G020400, Glyma.04G020200, Glyma.03G040400, Glyma.19G102800, Glyma.19G178000, Glyma.01G012900, Glyma.05G097600, Glyma.19G161300, Glyma.17G189000, Glyma.01G100700, Glyma.04G228500, Glyma.10G047200,
Glyma.20G233800, Glyma.01G152600, Glyma.15G102700, Glyma.09G060100, Glyma.12G067100, Glyma.06G020100, Glyma.02G103100, Glyma.03G040300, Glyma.12G190000, Glyma.02G264200, Glyma.05G158800, Glyma.08G094500, Glyma.20G196300, Glyma.01G194900, Glyma.13G140700, Glyma.02G235700, Glyma.13G333200, Glyma.02G275400, Glyma.20G004200, Glyma.09G166900, Glyma.01G178600, Glyma.12G230200, Glyma.06G256300, Glyma.08G358500, Glyma.06G224000,
Glyma.10G150700, Glyma.03G132300, Glyma.13G188600, Glyma.05G207600, Glyma.13G216000, Glyma.14G155100, Glyma.05G189600, Glyma.18G170400, Glyma.04G146900, Glyma.02G035300, Glyma.18G154200, Glyma.17G046200, Glyma.11G045900, Glyma.12G094600, Glyma.19G039600, Glyma.18G043700, Glyma.13G153600, Glyma.05G049800, Glyma.13G081400, Glyma.01G233500, Glyma.08G201800, Glyma.12G034000, Glyma.13G040700, Glyma.20G073900, Glyma.13G296800,
Glyma.15G115200, Glyma.16G036600, Glyma.08G203200, Glyma.01G099200, Glyma.10G224900, Glyma.13G361600, Glyma.10G167700, Glyma.11G225500, Glyma.14G189300, Glyma.07G181700, Glyma.18G270700, Glyma.19G161400, Glyma.14G208500, Glyma.08G279000, Glyma.15G252000, Glyma.14G148000, Glyma.02G262100, Glyma.13G337200, Glyma.16G193700, Glyma.03G094200, Glyma.11G074700, Glyma.14G058600, Glyma.03G048400, Glyma.20G013800, Glyma.04G176300,
Glyma.18G221600, Glyma.10G292200, Glyma.17G151000, Glyma.06G004600, Glyma.09G187900, Glyma.08G309200, Glyma.10G104500, Glyma.15G267100, Glyma.02G074100, Glyma.07G254800, Glyma.02G179000, Glyma.07G112000, Glyma.05G157600, Glyma.10G132800, Glyma.04G198300, Glyma.17G237000, Glyma.04G172100, Glyma.04G173900, Glyma.06G310500, Glyma.05G215000, Glyma.13G248600, Glyma.18G253500, Glyma.10G210700, Glyma.20G207400, Glyma.17G142800,
Glyma.20G198800, Glyma.11G039800, Glyma.19G095600, Glyma.05G015800, Glyma.05G095200, Glyma.06G267900, Glyma.14G176100, Glyma.11G218000, Glyma.15G084200, Glyma.10G018700, Glyma.15G250400, Glyma.11G132800, Glyma.20G146600, Glyma.09G190300, Glyma.09G052900, Glyma.07G007500, Glyma.16G164000, Glyma.16G200800, Glyma.09G038400, Glyma.05G009600, Glyma.08G247800, Glyma.09G209700, Glyma.09G191900, Glyma.12G177400, Glyma.13G286200,
Glyma.05G097100, Glyma.12G141700, Glyma.19G073600, Glyma.06G202400, Glyma.03G174400, Glyma.16G162800, Glyma.07G191400, Glyma.02G022700, Glyma.15G158900, Glyma.06G325300, Glyma.16G079900, Glyma.10G270400, Glyma.13G148200, Glyma.15G196700, Glyma.10G176500, Glyma.09G095100, Glyma.04G115600, Glyma.05G157900, Glyma.12G085400, Glyma.09G259400, Glyma.05G210100, Glyma.08G005200, Glyma.19G068100, Glyma.18G155000, Glyma.09G069800,
Glyma.01G080700, Glyma.08G210300, Glyma.14G152700, Glyma.05G245500, Glyma.08G111800, Glyma.09G079300, Glyma.15G043600, Glyma.08G106500, Glyma.05G190700, Glyma.20G003200, Glyma.15G001300, Glyma.03G250000, Glyma.07G174900, Glyma.18G093300, Glyma.09G081400, Glyma.06G098100, Glyma.17G003500, Glyma.01G231900, Glyma.04G074600, Glyma.14G002800, Glyma.18G155100, Glyma.02G282200, Glyma.11G194900, Glyma.08G215300, Glyma.16G056300,
Glyma.18G270800, Glyma.16G066200, Glyma.13G055700, Glyma.18G175200, Glyma.07G054600, Glyma.10G059500, Glyma.19G185900, Glyma.20G053200, Glyma.19G134400, Glyma.18G249000, Glyma.06G182200, Glyma.01G165200, Glyma.20G058700, Glyma.15G059800, Glyma.19G159100, Glyma.11G002500, Glyma.12G021900, Glyma.01G098000, Glyma.19G146800, Glyma.07G225900, Glyma.07G059900, Glyma.04G012300, Glyma.07G088300, Glyma.20G031500, Glyma.13G058600,
Glyma.07G148400, Glyma.10G177600, Glyma.06G057600, Glyma.02G054900, Glyma.20G014400, Glyma.19G186900, Glyma.14G182000, Glyma.16G152700, Glyma.01G245000, Glyma.09G229900, Glyma.10G175900, Glyma.13G049000, Glyma.08G330900, Glyma.06G186800, Glyma.20G239200, Glyma.02G185600, Glyma.08G058000, Glyma.08G103300, Glyma.07G095900, Glyma.12G131500, Glyma.15G203700, Glyma.02G006100, Glyma.06G274700, Glyma.09G204400, Glyma.20G126800,
Glyma.12G144000, Glyma.05G065000, Glyma.14G133900, Glyma.19G111700, Glyma.18G235900, Glyma.04G196100, Glyma.18G283100, Glyma.04G004000, Glyma.04G077700, Glyma.09G272600, Glyma.08G157200, Glyma.04G002300, Glyma.08G041000, Glyma.20G102600, Glyma.15G064000, Glyma.13G211300, Glyma.12G116900, Glyma.06G097300, Glyma.10G068500, Glyma.06G248000, Glyma.08G244800, Glyma.18G263000, Glyma.20G061700, Glyma.16G160800, Glyma.07G259600,
Glyma.18G089600, Glyma.08G346400, Glyma.08G238900, Glyma.02G047400, Glyma.06G095500, Glyma.15G240000, Glyma.08G336100, Glyma.19G084400, Glyma.06G212500, Glyma.04G167700, Glyma.03G200500, Glyma.15G262000, Glyma.01G135400, Glyma.02G307100, Glyma.18G066100, Glyma.08G255200, Glyma.06G219900, Glyma.09G056800, Glyma.02G218500, Glyma.10G148200, Glyma.20G142100, Glyma.19G063100, Glyma.06G223100, Glyma.16G126900, Glyma.11G050300,
Glyma.10G119200, Glyma.05G234300, Glyma.20G213700, Glyma.04G215900, Glyma.12G071500, Glyma.10G146000, Glyma.11G210100, Glyma.08G052400, Glyma.18G127200, Glyma.15G037700, Glyma.20G222000, Glyma.20G148800, Glyma.08G180100, Glyma.12G140600, Glyma.09G054100, Glyma.12G000800, Glyma.U001100, Glyma.04G045000, Glyma.16G082900, Glyma.12G025700, Glyma.14G135600, Glyma.U022500, Glyma.19G080600, Glyma.13G137200, Glyma.17G200000,
Glyma.12G020200, Glyma.19G088900, Glyma.03G218100, Glyma.05G151200, Glyma.06G021300, Glyma.17G172500, Glyma.08G195200, Glyma.20G075600, Glyma.15G181300, Glyma.11G010600, Glyma.19G236600, Glyma.19G007300, Glyma.18G076100, Glyma.11G061300, Glyma.11G112100, Glyma.13G212700, Glyma.20G044600, Glyma.17G223000, Glyma.14G042200, Glyma.10G223100, Glyma.12G210700, Glyma.13G147000, Glyma.20G189400, Glyma.13G368700, Glyma.19G183400,
Glyma.02G096500, Glyma.14G049800, Glyma.03G146200, Glyma.08G150900, Glyma.03G165000, Glyma.02G021200, Glyma.17G038300, Glyma.13G344800, Glyma.14G172600, Glyma.15G275800, Glyma.08G200800, Glyma.18G181000, Glyma.14G037100, Glyma.15G070600, Glyma.11G223600, Glyma.01G207900, Glyma.04G135700, Glyma.13G226100, Glyma.03G167000, Glyma.15G246100, Glyma.18G197000, Glyma.13G321500, Glyma.13G271700, Glyma.10G057400, Glyma.05G177700,
Glyma.20G197300, Glyma.13G110400, Glyma.01G184500, Glyma.19G148600, Glyma.09G004600, Glyma.07G273000, Glyma.08G298200, Glyma.13G289500, Glyma.09G032100, Glyma.12G123400, Glyma.07G178100, Glyma.01G156100, Glyma.17G203400, Glyma.13G026500, Glyma.11G157000, Glyma.19G000800, Glyma.18G066400, Glyma.11G008100, Glyma.11G120900, Glyma.18G099100, Glyma.04G185700, Glyma.11G134100, Glyma.16G206600, Glyma.14G108900, Glyma.14G006600,
Glyma.02G203200, Glyma.15G209400, Glyma.12G240100, Glyma.10G277400, Glyma.13G211900, Glyma.18G079300, Glyma.18G221300, Glyma.17G083100, Glyma.04G038600, Glyma.04G136100, Glyma.01G088100, Glyma.04G139200, Glyma.10G193200, Glyma.08G323600, Glyma.14G002400, Glyma.13G005400, Glyma.03G218300, Glyma.15G204900, Glyma.02G267800, Glyma.10G229100, Glyma.02G180300, Glyma.08G224800, Glyma.11G107300, Glyma.06G254900, Glyma.20G229400,
Glyma.13G299200, Glyma.19G226600, Glyma.06G210600, Glyma.01G071400, Glyma.09G253800, Glyma.11G122700, Glyma.06G054200, Glyma.11G044900, Glyma.14G195300, Glyma.03G012200, Glyma.07G169500, Glyma.19G054200, Glyma.18G176400, Glyma.02G134400, Glyma.11G190400, Glyma.02G200500, Glyma.05G184600, Glyma.15G113600, Glyma.14G005700, Glyma.11G200100, Glyma.02G111000, Glyma.03G102100, Glyma.13G041100, Glyma.04G095700, Glyma.15G099900,
Glyma.14G065100, Glyma.13G087600, Glyma.04G015600, Glyma.11G036700, Glyma.04G137400, Glyma.13G365000, Glyma.13G266900, Glyma.01G000900, Glyma.13G125000, Glyma.08G088000, Glyma.09G016700, Glyma.09G273800, Glyma.08G312800, Glyma.19G143400, Glyma.03G253600, Glyma.19G176700, Glyma.11G124000, Glyma.06G090100, Glyma.19G126000, Glyma.10G013400, Glyma.18G202800, Glyma.07G162900, Glyma.03G070600, Glyma.16G028200, Glyma.17G107900,
Glyma.12G033700, Glyma.04G219100, Glyma.11G191800, Glyma.08G360300, Glyma.16G007400, Glyma.06G036500, Glyma.04G202200, Glyma.15G154900, Glyma.08G233000, Glyma.20G109700, Glyma.07G256500, Glyma.04G188300, Glyma.06G059300, Glyma.11G002100, Glyma.15G244500, Glyma.19G085300, Glyma.18G287500, Glyma.08G197000, Glyma.14G070700, Glyma.02G212200, Glyma.03G072300, Glyma.18G282300, Glyma.01G188400, Glyma.20G100700, Glyma.19G000100,
Glyma.18G222600, Glyma.10G245700, Glyma.12G118900, Glyma.14G100200, Glyma.19G165300, Glyma.08G260200, Glyma.02G117800, Glyma.11G243600, Glyma.06G015600, Glyma.20G227100, Glyma.16G175600, Glyma.14G059600, Glyma.16G160400, Glyma.18G080700, Glyma.11G228300, Glyma.17G050300, Glyma.14G129200, Glyma.17G199800, Glyma.08G292800, Glyma.16G184700, Glyma.10G007800, Glyma.17G137100, Glyma.16G112800, Glyma.06G045600, Glyma.13G023600,
Glyma.15G109200, Glyma.10G113300, Glyma.14G183200, Glyma.17G065300, Glyma.08G358400, Glyma.09G008000, Glyma.06G147800, Glyma.03G203300, Glyma.01G092400, Glyma.06G130000, Glyma.15G242500, Glyma.19G091400, Glyma.U006400, Glyma.13G085000, Glyma.11G122400, Glyma.20G019900, Glyma.08G332700, Glyma.01G013700, Glyma.16G078300, Glyma.U043500, Glyma.18G188900, Glyma.18G070000, Glyma.12G038400, Glyma.14G180900, Glyma.16G056600,
Glyma.20G227500, Glyma.20G087500, Glyma.04G122600, Glyma.03G238500, Glyma.17G239900, Glyma.20G124600, Glyma.13G103800, Glyma.05G176400, Glyma.16G057000, Glyma.04G161300, Glyma.15G265700, Glyma.20G239900, Glyma.14G170700, Glyma.09G146000, Glyma.17G092500, Glyma.08G256900, Glyma.15G087400, Glyma.10G273700, Glyma.08G281100, Glyma.08G291300, Glyma.07G195500, Glyma.01G198500, Glyma.09G253400, Glyma.06G322400, Glyma.12G152900,
Glyma.11G137400, Glyma.10G135200, Glyma.05G231200, Glyma.01G219600, Glyma.03G195800, Glyma.02G286900, Glyma.10G218900, Glyma.01G209600, Glyma.11G170500, Glyma.12G081700, Glyma.07G102200, Glyma.19G085600, Glyma.13G339000, Glyma.15G270600, Glyma.02G121900, Glyma.16G200900, Glyma.08G292100, Glyma.06G183000, Glyma.10G109900, Glyma.12G091900, Glyma.09G107500, Glyma.20G224900, Glyma.17G117000, Glyma.01G156600, Glyma.11G082900,
Glyma.10G094000, Glyma.04G073800, Glyma.19G243100, Glyma.07G017200, Glyma.07G247200, Glyma.19G051100, Glyma.10G013300, Glyma.U015800, Glyma.20G022500, Glyma.14G190200, Glyma.18G182100, Glyma.11G193200, Glyma.04G154100, Glyma.08G195100, Glyma.18G279100, Glyma.20G123700, Glyma.09G283300, Glyma.02G297100, Glyma.04G036200, Glyma.08G130600, Glyma.05G057800, Glyma.U009200, Glyma.20G249700, Glyma.09G158300, Glyma.16G033300,
Glyma.15G218100, Glyma.20G150800, Glyma.10G260100, Glyma.01G188000, Glyma.20G245500, Glyma.12G220800, Glyma.10G171100, Glyma.15G238300, Glyma.15G152600, Glyma.02G134000, Glyma.03G188500, Glyma.09G120300, Glyma.20G236600, Glyma.08G367500, Glyma.03G128300, Glyma.10G064500, Glyma.13G224100, Glyma.20G223600, Glyma.13G164500, Glyma.02G090300, Glyma.05G014900, Glyma.20G206600, Glyma.16G090900, Glyma.06G067200, Glyma.07G103900,
Glyma.09G007600, Glyma.10G059200, Glyma.11G193500, Glyma.08G358800, Glyma.06G059600, Glyma.09G053800, Glyma.02G067800, Glyma.09G234600, Glyma.09G056100, Glyma.18G164900, Glyma.09G245300, Glyma.18G184700, Glyma.14G049700, Glyma.17G068600, Glyma.20G142900, Glyma.04G001600, Glyma.03G045600, Glyma.04G114300, Glyma.08G201300, Glyma.13G173600, Glyma.13G184700, Glyma.01G131700, Glyma.06G226300, Glyma.02G145200, Glyma.03G132400,
Glyma.19G127900, Glyma.12G058800, Glyma.06G174800, Glyma.14G190400, Glyma.02G173900, Glyma.08G090400, Glyma.02G259100, Glyma.16G118300, Glyma.17G101400, Glyma.13G093100, Glyma.18G002400, Glyma.08G059300, Glyma.11G168000, Glyma.19G161600, Glyma.07G001600, Glyma.15G012600, Glyma.20G150400, Glyma.08G247200, Glyma.11G224800, Glyma.07G256400, Glyma.03G189100, Glyma.17G092800, Glyma.08G074700, Glyma.16G051300, Glyma.13G289800,
Glyma.17G226900, Glyma.12G110600, Glyma.19G231600, Glyma.10G164500, Glyma.10G162100, Glyma.06G167900, Glyma.10G060300, Glyma.07G101000, Glyma.19G065600, Glyma.17G158400, Glyma.19G076800, Glyma.13G265800, Glyma.18G052700, Glyma.15G156100, Glyma.11G135300, Glyma.07G068700, Glyma.18G159900, Glyma.16G034700, Glyma.02G041800, Glyma.15G233300, Glyma.11G200000, Glyma.01G011000, Glyma.03G120300, Glyma.08G224000, Glyma.11G208600,
Glyma.02G193500, Glyma.13G142900, Glyma.12G129000, Glyma.06G097100, Glyma.20G008400, Glyma.06G037500, Glyma.02G211900, Glyma.08G098900, Glyma.08G206500, Glyma.14G217500, Glyma.04G190400, Glyma.11G005700, Glyma.06G126600, Glyma.13G272400, Glyma.12G138000, Glyma.20G116700, Glyma.14G222700, Glyma.14G140000, Glyma.16G155900, Glyma.05G203700, Glyma.14G132400, Glyma.07G132600, Glyma.15G029700, Glyma.12G056800, Glyma.08G218000,
Glyma.08G048300, Glyma.08G267000, Glyma.07G078700, Glyma.09G174500, Glyma.U006200, Glyma.04G208900, Glyma.04G097900, Glyma.03G001100, Glyma.06G103400, Glyma.08G241400, Glyma.05G172400, Glyma.04G193400, Glyma.02G214000, Glyma.07G223600, Glyma.16G026100, Glyma.15G147300, Glyma.12G039800, Glyma.02G060700, Glyma.20G236200, Glyma.04G257000, Glyma.08G348200, Glyma.18G229300, Glyma.18G167200, Glyma.20G248100, Glyma.19G240700,
Glyma.08G352400, Glyma.18G280000, Glyma.17G181100, Glyma.16G207200, Glyma.12G179300, Glyma.03G088400, Glyma.15G161400, Glyma.12G011700, Glyma.14G187000, Glyma.16G014100, Glyma.07G258400, Glyma.01G177300, Glyma.15G162300, Glyma.01G161100, Glyma.01G123700, Glyma.07G070400, Glyma.11G098900, Glyma.07G190300, Glyma.08G178000, Glyma.06G015700, Glyma.04G137000, Glyma.13G084900, Glyma.16G136800, Glyma.17G183100, Glyma.06G316500,
Glyma.01G146400, Glyma.04G136600, Glyma.04G152500, Glyma.08G293800, Glyma.06G060500, Glyma.20G179400, Glyma.11G084900, Glyma.03G130700, Glyma.10G102500, Glyma.06G218400, Glyma.14G099500, Glyma.08G165700, Glyma.02G115700, Glyma.18G056400, Glyma.06G022200, Glyma.16G061200, Glyma.08G200600, Glyma.08G297600, Glyma.15G082900, Glyma.09G085900, Glyma.11G231600, Glyma.05G189800, Glyma.17G070400, Glyma.07G009900, Glyma.08G319600,
Glyma.19G107100, Glyma.09G036500, Glyma.09G057700, Glyma.14G125700, Glyma.14G157900, Glyma.12G101600, Glyma.18G233600, Glyma.04G074200, Glyma.13G189800, Glyma.07G032000, Glyma.18G251900, Glyma.10G111100, Glyma.01G087400, Glyma.18G045300, Glyma.10G295100, Glyma.17G148400, Glyma.13G136500, Glyma.02G163200, Glyma.06G185000, Glyma.08G238700, Glyma.17G247400, Glyma.08G280900, Glyma.15G025400, Glyma.18G197800, Glyma.13G356200,
Glyma.01G145100, Glyma.17G165200, Glyma.04G131900, Glyma.03G075400, Glyma.19G016700, Glyma.13G190600, Glyma.08G251300, Glyma.18G023500, Glyma.10G241100, Glyma.20G094400, Glyma.10G091100, Glyma.08G328200, Glyma.12G114500, Glyma.04G041700, Glyma.09G150800, Glyma.04G050400, Glyma.09G154300, Glyma.06G309400, Glyma.07G238600, Glyma.17G075800, Glyma.06G225700, Glyma.19G198600, Glyma.07G091800, Glyma.09G164200, Glyma.03G037400,
Glyma.18G087100, Glyma.08G258800, Glyma.18G158700, Glyma.04G015300, Glyma.17G178200, Glyma.20G167000, Glyma.11G244300, Glyma.16G191800, Glyma.02G243100, Glyma.07G181900, Glyma.08G049700, Glyma.05G046800, Glyma.16G166100, Glyma.05G071100, Glyma.20G219400, Glyma.18G226400, Glyma.12G187800, Glyma.18G056700, Glyma.05G088600, Glyma.08G281900, Glyma.20G238000, Glyma.09G012800, Glyma.20G168700, Glyma.07G247800, Glyma.04G190600,
Glyma.12G206300, Glyma.10G277900, Glyma.11G118000, Glyma.16G002800, Glyma.12G171900, Glyma.14G014900, Glyma.06G205600, Glyma.12G108700, Glyma.10G110400, Glyma.07G184100, Glyma.13G003100, Glyma.17G243400, Glyma.12G161900, Glyma.18G189600, Glyma.09G227100, Glyma.10G147000, Glyma.14G178100, Glyma.08G136300, Glyma.03G180100, Glyma.20G032200, Glyma.05G034800, Glyma.19G023000, Glyma.02G220700, Glyma.14G113400, Glyma.07G248000,
Glyma.08G059600, Glyma.06G202200, Glyma.13G227600, Glyma.10G256400, Glyma.05G186100, Glyma.16G093600, Glyma.04G034600, Glyma.20G035900, Glyma.12G092100, Glyma.18G128900, Glyma.05G198000, Glyma.10G116800, Glyma.09G074800, Glyma.08G309500, Glyma.13G114400
